# Streptomycin biosynthesis - Weissella cibaria
KEGG pathway wcb00521
Organism: Weissella cibaria (Prokaryotes > Bacteria > Bacilli > Weissella)
Genes are placed on KEGG's reference pathway by orthology. The organism may not use every step.
Class: Metabolism > Biosynthesis of other secondary metabolites

Reactions:
- D-Glucose 1-phosphate <=> D-Glucose 6-phosphate (R08639, EC 5.4.2.2). Catalysed by phosphoglucomutase: AO080_09980.
- 1D-myo-Inositol 3-phosphate => myo-Inositol. 1D-myo-Inositol 3-phosphate + H2O <=> myo-Inositol + Orthophosphate (R01187, EC 3.1.3.25). Catalysed by myo-inositol-1(or 4)-monophosphatase: AO080_07950.
- D-Glucose => D-Glucose 6-phosphate. ATP + D-Glucose <=> ADP + D-Glucose 6-phosphate (R00299, EC 2.7.1.2). Catalysed by glucokinase: AO080_04490.
